Organism: Bacillus yapensis. Proteins placed by automatic annotation (unreviewed entries).

Sub-pathway: oxaloacetate from (S)-malate (quinone route)
Step 1 of 1: malate dehydrogenase (quinone) (EC 1.1.5.4). Genes: mqo (EKG37_07010, A0A431WF00)
  (S)-malate + a quinone = a quinol + oxaloacetate [RHEA:46012]

Sub-pathway: isocitrate from oxaloacetate
Step 1 of 2: citrate synthase (unknown stereospecificity) (EC 2.3.3.16); citrate (Si)-synthase (EC 2.3.3.1). Genes: EKG37_19560 (A0A3S0I4S4), citZ (EKG37_15165, A0A3S0I866)
  oxaloacetate + acetyl-CoA + H2O = citrate + CoA + H(+) [RHEA:16845]
Step 2 of 2: aconitate hydratase (EC 4.2.1.3). Genes: acnA (EKG37_06300, A0A431WFK2)
  citrate = D-threo-isocitrate [RHEA:10336]

Sub-pathway: succinate from succinyl-CoA (ligase route)
Step 1 of 1: succinate--CoA ligase (ADP-forming) (EC 6.2.1.5); succinate--CoA ligase (GDP-forming) (EC 6.2.1.4). Genes: sucC (EKG37_02745, A0A3S0IM85), sucD (EKG37_02750, A0A3S0KVY0)
  succinate + ATP + CoA = succinyl-CoA + ADP + phosphate [RHEA:17661]
  GTP + succinate + CoA = succinyl-CoA + GDP + phosphate [RHEA:22120]

Not placed at a step:
Other members. Genes: sucD (EKG37_04650, A0A431WIQ7)

Pathway: tricarboxylic acid cycle (carbohydrate metabolism) in Bacillus yapensis.
